A KEGG organism pathway
Organism: Tardiphaga robiniae (Prokaryotes > Bacteria > Alphaproteobacteria > Tardiphaga)
Derived from the reference map by orthology, which does not show that the pathway is active here.

Reactions:
- 1D-myo-Inositol 3-phosphate => myo-Inositol. 1D-myo-Inositol 3-phosphate + H2O <=> myo-Inositol + Orthophosphate (R01187, EC 3.1.3.25). Catalysed by myo-inositol-1(or 4)-monophosphatase: HB776_15700, HB776_29715.
- Inositol 1-phosphate => myo-Inositol. Inositol 1-phosphate + H2O <=> myo-Inositol + Orthophosphate (R01185, EC 3.1.3.25). Catalysed by myo-inositol-1(or 4)-monophosphatase: HB776_15700, HB776_29715.
- 3-Oxopropanoate => Acetyl-CoA. 3-Oxopropanoate + CoA + NAD+ <=> Acetyl-CoA + CO2 + NADH + H+ (R00705, EC 1.2.1.18, 1.2.1.27). Catalysed by malonate-semialdehyde dehydrogenase (acetylating) / methylmalonate-semialdehyde dehydrogenase: HB776_06055, HB776_25760.
- 3-Oxopropanoate => Acetyl-CoA. 3-Oxopropanoate + CoA + NADP+ <=> Acetyl-CoA + CO2 + NADPH + H+ (R00706, EC 1.2.1.18). Catalysed by malonate-semialdehyde dehydrogenase (acetylating) / methylmalonate-semialdehyde dehydrogenase: HB776_06055, HB776_25760.
- Glycerone phosphate => D-Glyceraldehyde 3-phosphate. D-Glyceraldehyde 3-phosphate <=> Glycerone phosphate (R01015, EC 5.3.1.1). Catalysed by triosephosphate isomerase (TIM): HB776_06730.
- myo-Inositol 4-phosphate => myo-Inositol. myo-Inositol 4-phosphate + H2O <=> myo-Inositol + Orthophosphate (R01186, EC 3.1.3.25). Catalysed by myo-inositol-1(or 4)-monophosphatase: HB776_15700, HB776_29715.

This pathway is Inositol phosphate metabolism - Tardiphaga robiniae.
KEGG pathway trb00562
Class: Metabolism > Carbohydrate metabolism
